# Inositol phosphate metabolism - Tepidiforma bonchosmolovskayae
KEGG pathway tbh00562
Organism: Tepidiforma bonchosmolovskayae (Prokaryotes > Bacteria > Chloroflexota > Tepidiforma)
Derived from the reference map by orthology, which does not show that the pathway is active here.
Class: Metabolism > Carbohydrate metabolism

## Reactions
* 1D-myo-Inositol 3-phosphate => myo-Inositol. 1D-myo-Inositol 3-phosphate + H2O <=> myo-Inositol + Orthophosphate (R01187, EC 3.1.3.25). Catalysed by myo-inositol-1(or 4)-monophosphatase: Tbon_05580, Tbon_11705, Tbon_13375.
* Inositol 1-phosphate => myo-Inositol. Inositol 1-phosphate + H2O <=> myo-Inositol + Orthophosphate (R01185, EC 3.1.3.25). Catalysed by myo-inositol-1(or 4)-monophosphatase: Tbon_05580, Tbon_11705, Tbon_13375.
* Glycerone phosphate => D-Glyceraldehyde 3-phosphate. D-Glyceraldehyde 3-phosphate <=> Glycerone phosphate (R01015, EC 5.3.1.1). Catalysed by triosephosphate isomerase (TIM): Tbon_11515.
* 1D-myo-Inositol 3-phosphate => CDP-1L-myo-inositol. CTP + 1D-myo-Inositol 3-phosphate <=> Diphosphate + CDP-1L-myo-inositol (R09669, EC 2.7.7.74). Catalysed by 1L-myo-inositol 1-phosphate cytidylyltransferase: Tbon_07190.
* CDP-1L-myo-inositol + 1D-myo-Inositol 3-phosphate => Bis(1L-myo-inositol)-3,1'-phosphate 1-phosphate. CDP-1L-myo-inositol + 1D-myo-Inositol 3-phosphate <=> CMP + Bis(1L-myo-inositol)-3,1'-phosphate 1-phosphate (R09670, EC 2.7.8.34). Catalysed by CDP-L-myo-inositol myo-inositolphosphotransferase: Tbon_07195.
* myo-Inositol 4-phosphate => myo-Inositol. myo-Inositol 4-phosphate + H2O <=> myo-Inositol + Orthophosphate (R01186, EC 3.1.3.25). Catalysed by myo-inositol-1(or 4)-monophosphatase: Tbon_05580, Tbon_11705, Tbon_13375.
* D-Glucose 6-phosphate <=> 1D-myo-Inositol 3-phosphate (R07324, EC 5.5.1.4). Catalysed by myo-inositol-1-phosphate synthase: Tbon_07535.
